Pathway: Sulfur metabolism - Streptomyces rubrolavendulae
KEGG pathway srn00920
Organism: Streptomyces rubrolavendulae (Prokaryotes > Bacteria > Actinomycetota > Streptomyces)
Projected from a reference pathway through KEGG orthologs, so not all of it need apply to this organism.
Class: Metabolism > Energy metabolism

Sulfur is an essential element for life and the metabolism of organic sulfur compounds plays an important role in the global sulfur cycle. Sulfur occurs in various oxidation states ranging from +6 in sulfate to -2 in sulfide (H2S). Sulfate reduction can occur in both an energy consuming assimilatory pathway and an energy producing dissimilatory pathway. The assimilatory pathway, which is found in a wide range of organisms, produces reduced sulfur compounds for the biosynthesis of S-containing amino acids and does not lead to direct excretion of sulfide. In the dissimilatory pathway, which is restricted to obligatory anaerobic bacterial and archaeal lineages, sulfate (or sulfur) is the terminal electron acceptor of the respiratory chain producing large quantities of inorganic sulfide. Both pathways start from the activation of sulfate by reaction with ATP to form adenylyl sulfate (APS). In the assimilatory pathway APS is converted to 3'-phosphoadenylyl sulfate (PAPS) and then reduced to sulfite, and sulfite is further reduced to sulfide by the assimilatory sulfite reductase. In the dissimilatory pathway APS is directly reduced to sulfite, and sulfite is further reduced to sulfide by the dissimilatory sulfite reductase. The capacity for oxidation of sulfur is quite widespread among bacteria and archaea, comprising phototrophs and chemolithoautotrophs. The SOX (sulfur-oxidation) system is a well-known sulfur oxidation pathway and is found in both photosynthetic and non-photosynthetic sulfur-oxidizing bacteria. Green sulfur bacteria and purple sulfur bacteria carry out anoxygenic photosynthesis with reduced sulfur compounds such as sulfide and elemental sulfur, as well as thiosulfate (in some species with the SOX system), as the electron donor for photoautotrophic growth. In some chemolithoautotrophic sulfur oxidizers (such as Thiobacillus denitrificans), it has been suggested that dissimilatory sulfur reduction enzymes operate in the reverse direction, forming a sulfur oxidation pathway from sulfite to APS and then to sulfate.

Assimilatory sulfate reduction, sulfate => H2S (module M00176, complete in this genome)
(1) Sulfate <=> Adenylyl sulfate. ATP + Sulfate <=> Diphosphate + Adenylyl sulfate (R00529, EC 2.7.7.4). Catalysed by sulfate adenylyltransferase subunit 1: cysNC (A4G23_04691); sulfate adenylyltransferase subunit 2: cysD (A4G23_04692).
(2) Adenylyl sulfate => 3'-Phosphoadenylyl sulfate. ATP + Adenylyl sulfate <=> ADP + 3'-Phosphoadenylyl sulfate (R00509, EC 2.7.1.25). Catalysed by adenylylsulfate kinase: sat_cysC (A4G23_04693).
(3) 3'-Phosphoadenylyl sulfate => Sulfite. Thioredoxin + 3'-Phosphoadenylyl sulfate <=> Thioredoxin disulfide + Sulfite + Adenosine 3',5'-bisphosphate (R02021, EC 1.8.4.8). Catalysed by phosphoadenosine phosphosulfate reductase: cysH (A4G23_04694).
(4) Sulfite <=> Hydrogen sulfide. Hydrogen sulfide + 6 Oxidized ferredoxin + 3 H2O <=> Sulfite + 6 Reduced ferredoxin + 6 H+ (R00859, EC 1.8.7.1). Catalysed by sulfite reductase (ferredoxin): sir (A4G23_04696).

Further reactions
* O-Acetyl-L-serine + Hydrogen sulfide => L-Cysteine. O-Acetyl-L-serine + Hydrogen sulfide <=> L-Cysteine + Acetate (R00897, EC 2.5.1.47). Catalysed by cysteine synthase: sbnA_1 (A4G23_00368).
* O-Succinyl-L-homoserine + Hydrogen sulfide => Succinate + L-Homocysteine. O-Succinyl-L-homoserine + Hydrogen sulfide <=> L-Homocysteine + Succinate (R01288, EC 2.5.1.48, 2.5.1.-). Catalysed by cystathionine gamma-synthase: metB (A4G23_03633); O-succinylhomoserine sulfhydrylase: metZ (A4G23_01553).
* Hydrogen sulfide => Polysulfide. n Hydrogen sulfide + n Quinone <=> Polysulfide + n Hydroquinone (R10152, EC 1.8.5.4). Catalysed by sulfide:quinone oxidoreductase: fccB (A4G23_04813).
* Thiosulfate => Sulfite. Thiosulfate + Cyanide ion <=> Sulfite + Thiocyanate (R01931, EC 2.8.1.1). Catalysed by thiosulfate/3-mercaptopyruvate sulfurtransferase: A4G23_02528, sseA (A4G23_04347).
* L-Homoserine => O-Succinyl-L-homoserine. Succinyl-CoA + L-Homoserine <=> CoA + O-Succinyl-L-homoserine (R01777, EC 2.3.1.46). Catalysed by homoserine O-succinyltransferase/O-acetyltransferase: metA (A4G23_01554).

Other genes on the map
* ssuC (A4G23_04687): Putative aliphatic sulfonates transport permease protein SsuC [K15554]
* ssuB (A4G23_04688): Aliphatic sulfonates import ATP-binding protein SsuB [K15555; EC 7.6.2.14]
* ssuA (A4G23_04689): Putative aliphatic sulfonates-binding protein precursor [K15553]

Compounds on the reference map, across all species
Acetate; Succinate; 3'-Phosphoadenylyl sulfate; Adenosine 3',5'-bisphosphate; Sulfate; L-Serine; L-Methionine; Acetaldehyde; Sulfur; Sulfite; L-Cysteine; L-Homocysteine; Adenylyl sulfate; Taurine; L-Homoserine; Hydrogen sulfide; Thiosulfate; Methanethiol; Acrylic acid; Dimethyl sulfide; Propenoyl-CoA; O-Acetyl-L-serine; 3-Hydroxypropanoate; O-Succinyl-L-homoserine; 4-Methylthio-2-oxobutanoic acid; Trithionate; Tetrathionate; S-Methyl-L-methionine; 2-(Methylthio)ethanesulfonate; S,S-Dimethyl-beta-propiothetin; 3-(Methylthio)propanoate; Dimethyl sulfone; Dimethyl sulfoxide; Methanesulfonic acid; Alkanesulfonate; S-Sulfanylglutathione; Polysulfide; 3-(Methylthio)propanoyl-CoA; 3-(Methylthio)acryloyl-CoA; (2R)-2-Hydroxy-4-(methylsulfanyl)butanoate; (2R)-4-(Dimethylsulfaniumyl)-2-hydroxybutanoate; Protein-trisulfide; 3-Aminopropyl(dimethyl)sulfanium; 3-Dimethylsulfoniopropionaldehyde

Modules complete in this genome
* Assimilatory sulfate reduction, sulfate => H2S (M00176)

Related pathways
* Glycine, serine and threonine metabolism; Cysteine and methionine metabolism; Propanoate metabolism; Methane metabolism; Other carbon fixation pathways
